One subsystem of EMBL GEMs Neisseria canis ATCC 14687, a genome-scale metabolic model of Neisseria canis ATCC 14687: 130 reactions and 104 genes.
The model file names no subsystems; reactions are grouped by the subsystem or pathway that their identifiers have in BiGG, VMH, KEGG or MetaCyc, so a group may be only a fragment of its pathway.

- Chorismate + L-Glutamine → 4-amino-4-deoxychorismate + L-Glutamate in the cytosol. 4-amino-4-deoxychorismate synthase (EC 2.6.1.85), encoded by WP_085415576.1.
- 4-amino-4-deoxychorismate → 4-Aminobenzoate + H+ + Pyruvate in the cytosol. 4-aminobenzoate synthase (EC 4.1.3.38), encoded by WP_085415576.1 or WP_085416398.1.
- 4-Aminobenzoate + 6-hydroxymethyl-dihydropterin pyrophosphate → Dihydropteroate + Diphosphate in the cytosol. Dihydropteroate synthase (EC 2.5.1.15), encoded by WP_085415599.1.
- ATP + Dihydropteroate + L-Glutamate → ADP + 7,8-Dihydrofolate + H+ + Phosphate in the cytosol. Dihydrofolate synthase (EC 6.3.2.17), encoded by WP_085416316.1.
- 7,8-Dihydrofolate + H+ + NADPH ⇌ NADP+ + 5,6,7,8-Tetrahydrofolate in the cytosol. Dihydrofolate reductase (EC 1.5.1.3), encoded by WP_085415984.1.
- Glyceraldehyde 3-phosphate + H+ + Pyruvate → CO2 + 1-deoxy-D-xylulose 5-phosphate in the cytosol. 1-deoxy-D-xylulose 5-phosphate synthase (EC 2.2.1.7), encoded by WP_085416529.1.
- 1-deoxy-D-xylulose 5-phosphate + H+ + NADPH → 2-C-methyl-D-erythritol 4-phosphate + NADP+ in the cytosol. 1-deoxy-D-xylulose reductoisomerase (EC 1.1.1.267), encoded by WP_085416381.1.
- 2-C-methyl-D-erythritol 4-phosphate + CTP + H+ → 4-(cytidine 5'-diphospho)-2-C-methyl-D-erythritol + Diphosphate in the cytosol. 2-C-methyl-D-erythritol 4-phosphate cytidylyltransferase (EC 2.7.7.60), encoded by WP_085417344.1.
- 4-(cytidine 5'-diphospho)-2-C-methyl-D-erythritol + ATP → 2-phospho-4-(cytidine 5'-diphospho)-2-C-methyl-D-erythritol + ADP + H+ in the cytosol. 4-(cytidine 5'-diphospho)-2-C-methyl-D-erythritol kinase (EC 2.7.1.148), encoded by WP_085415340.1.
- 2-phospho-4-(cytidine 5'-diphospho)-2-C-methyl-D-erythritol → 2-C-methyl-D-erythritol 2,4-cyclodiphosphate + CMP in the cytosol. 2-C-methyl-D-erythritol 2,4-cyclodiphosphate synthase (EC 4.6.1.12), encoded by WP_085417343.1.
- 2-C-methyl-D-erythritol 2,4-cyclodiphosphate + NADH → 1-hydroxy-2-methyl-2-(E)-butenyl 4-diphosphate + H2O + NAD+ in the cytosol. 2C-methyl-D-erythritol 2,4 cyclodiphosphate dehydratase, encoded by WP_085415942.1.
- H+ + 1-hydroxy-2-methyl-2-(E)-butenyl 4-diphosphate + NADH → Dimethylallyl diphosphate + H2O + NAD+ in the cytosol. 1-hydroxy-2-methyl-2-(E)-butenyl 4-diphosphate reductase (dmpp) (EC 1.17.1.2), encoded by WP_085415637.1 or WP_085417093.1.
- Dimethylallyl diphosphate + Isopentenyl diphosphate → Geranyl diphosphate + Diphosphate in the cytosol. Dimethylallyltranstransferase (EC 2.5.1.1), encoded by WP_085416013.1.
- Geranyl diphosphate + Isopentenyl diphosphate → Farnesyl diphosphate + Diphosphate in the cytosol. Geranyltranstransferase (EC 2.5.1.10), encoded by WP_085415540.1 or WP_085416013.1.
- Farnesyl diphosphate + 5 Isopentenyl diphosphate → All-trans-Octaprenyl diphosphate + 5 Diphosphate in the cytosol. Octaprenyl pyrophosphate synthase (EC 2.5.1.90), encoded by WP_085416946.1.
- 1,4-Dihydroxy-2-naphthoate + All-trans-Octaprenyl diphosphate → 2-Demethylmenaquinone 8 + CO2 + H+ + Diphosphate in the cytosol. 1,4-dihydroxy-2-naphthoate octaprenyltransferase, encoded by WP_085416370.1.
- 2-Demethylmenaquinone 8 + S-Adenosyl-L-methionine → S-Adenosyl-L-homocysteine + H+ + Menaquinone 8 in the cytosol. S-adenosylmethione:2-demethylmenaquinone methyltransferase, encoded by WP_085416275.1 or WP_085417286.1.
- 1,4-Dihydroxy-2-naphthoate + H+ + All-trans-Octaprenyl diphosphate → 2-Demethylmenaquinol 8 + CO2 + Diphosphate in the cytosol. 1,4-dihydroxy-2-naphthoate octaprenyltransferase (EC 2.5.1.74), encoded by WP_085416370.1.
- 2-Demethylmenaquinol 8 + S-Adenosyl-L-methionine → S-Adenosyl-L-homocysteine + H+ + Menaquinol 8 in the cytosol. S-adenosylmethione:2-demthylmenaquinole methyltransferase (menaquinone 8) (EC 2.1.1.163), encoded by WP_085417286.1.
- 4-Hydroxybenzoate + All-trans-Octaprenyl diphosphate → 3-Octaprenyl-4-hydroxybenzoate + Diphosphate in the cytosol. Hydroxybenzoate octaprenyltransferase (EC 2.5.1.39), encoded by WP_085417131.1.
- 3-Octaprenyl-4-hydroxybenzoate + H+ → 2-Octaprenylphenol + CO2 in the cytosol. Octaprenyl-hydroxybenzoate decarboxylase (EC 4.1.1.98), encoded by WP_085416538.1.
- 2-Octaprenylphenol + 0.5 O2 → 2-Octaprenyl-6-hydroxyphenol in the cytosol. 2-Octaprenylphenol hydroxylase, encoded by WP_085416556.1.
- Farnesyl diphosphate + 8 Isopentenyl diphosphate → 8 Diphosphate + Undecaprenyl diphosphate in the cytosol. Undecaprenyl diphosphate synthase (EC 2.5.1, 2.5.1.31, 2.5.1.), encoded by WP_085416379.1.
- H+ + 1-hydroxy-2-methyl-2-(E)-butenyl 4-diphosphate + NADH → H2O + Isopentenyl diphosphate + NAD+ in the cytosol. 1-hydroxy-2-methyl-2-(E)-butenyl 4-diphosphate reductase (ipdp) (EC 1.17.1.2), encoded by WP_085415637.1 or WP_085417093.1.
- 1-deoxy-D-xylulose 5-phosphate + NAD+ + O-Phospho-4-hydroxy-L-threonine → CO2 + H+ + 2 H2O + NADH + Pyridoxine 5'-phosphate + Phosphate in the cytosol. Pyridoxine 5'-phosphate synthase, encoded by WP_085416220.1 and WP_085417310.1.
- O2 + Pyridoxine 5'-phosphate → Hydrogen peroxide + Pyridoxal 5'-phosphate in the cytosol. Pyridoxine 5'-phosphate oxidase (EC 1.4.3.5), encoded by WP_085416158.1 or WP_085417311.1.
- D-Alanine + Pyridoxal 5'-phosphate → Pyridoxamine 5'-phosphate + Pyruvate in the cytosol. D-alanine transaminase, encoded by WP_085415859.1.
- H2O + Pyridoxamine 5'-phosphate → Phosphate + Pyridoxamine in the cytosol. Hypothetical enyme (EC 3.1.3.74), no gene assigned.
- H2O + O2 + Pyridoxamine 5'-phosphate → Hydrogen peroxide + Ammonium + Pyridoxal 5'-phosphate in the cytosol. Pyridoxamine 5'-phosphate oxidase (EC 1.4.3.5), encoded by WP_085416158.1 or WP_085417311.1.
- L-Alanine + Pyridoxal 5'-phosphate → Pyridoxamine 5'-phosphate + Pyruvate in the cytosol. Alanine transaminase, encoded by WP_085415859.1.
- H2O + Pyridoxal 5'-phosphate → Phosphate + Pyridoxal in the cytosol. Pyridoxal 5-phosphate phosphatase (EC 3.1.3.74), encoded by WP_085416436.1.
- ATP + Pyridoxal → ADP + H+ + Pyridoxal 5'-phosphate in the cytosol. Pyridoxal kinase (EC 2.7.1.35), no gene assigned.
- ATP + L-Cysteine + 1-deoxy-D-xylulose 5-phosphate + L-Tyrosine → 4-Methyl-5-(2-phosphoethyl)-thiazole + L-Alanine + AMP + CO2 + H+ + H2O + Diphosphate + 4-Hydroxy-benzyl alcohol in the cytosol. Thiazole phosphate synthesis, encoded by WP_085415455.1 or WP_085415514.1 or WP_085417106.1.
- 2-Methyl-4-amino-5-hydroxymethylpyrimidine diphosphate + 4-Methyl-5-(2-phosphoethyl)-thiazole + H+ → Diphosphate + Thiamin monophosphate in the cytosol. Thiamine-phosphate diphosphorylase (EC 2.5.1.3), encoded by WP_085417175.1.
- ATP + Thiamin monophosphate → ADP + Thiamine diphosphate in the cytosol. Thiamine-phosphate kinase (EC 2.7.4.16), encoded by WP_085417106.1.
- ATP + L-Cysteine + L-Glutamate → ADP + Gamma-L-Glutamyl-L-cysteine + H+ + Phosphate in the cytosol. Gamma-glutamylcysteine synthetase (EC 6.3.2.2), no gene assigned.
- ATP + Gamma-L-Glutamyl-L-cysteine + Glycine → ADP + Reduced glutathione + H+ + Phosphate in the cytosol. Glutathione synthetase (EC 6.3.2.3), encoded by WP_085415543.1.
- Formaldehyde + Reduced glutathione ⇌ Hydroxymethylglutathione in the cytosol. Formaldehyde glutathione ligase (spontaneous) (EC 4.4.1.22), spontaneous (no gene).
- Hydroxymethylglutathione + NAD+ ⇌ S-Formylglutathione + H+ + NADH in the cytosol. Formaldehyde dehydrogenase (EC 1.1.1, 1.1.1.284), no gene assigned.
- S-Formylglutathione + H2O → Formate + Reduced glutathione + H+ in the cytosol. S-Formylglutathione hydralase (EC 3.1.2.12), encoded by WP_085417413.1.
- Oxidized glutathione + H+ + NADPH ⇌ 2 Reduced glutathione + NADP+ in the cytosol. Glutathione oxidoreductase (EC 1.8.1.7), no gene assigned.
- ATP + L-Glutamate + TRNA (Glu) → AMP + L-Glutamyl-tRNA(Glu) + Diphosphate in the cytosol. Glutamyl-tRNA synthetase (EC 6.1.1.24), encoded by WP_085416021.1.
- L-Glutamyl-tRNA(Glu) + H+ + NADPH → L-Glutamate 1-semialdehyde + NADP+ + TRNA (Glu) in the cytosol. Glutamyl-tRNA reductase (EC 1.2.1.70), encoded by WP_085417313.1.
- L-Glutamate 1-semialdehyde ⇌ 5-Amino-4-oxopentanoate in the cytosol. Glutamate-1-semialdehyde aminotransferase (EC 5.4.3.8), encoded by WP_085416924.1.
- 2 5-Amino-4-oxopentanoate → H+ + 2 H2O + Porphobilinogen in the cytosol. Porphobilinogen synthase (EC 4.2.1.24), encoded by WP_085416649.1.
- H2O + 4 Porphobilinogen → Hydroxymethylbilane + 4 Ammonium in the cytosol. Hydroxymethylbilane synthase (EC 4.3.1.8), encoded by WP_085417380.1.
- Hydroxymethylbilane → H2O + Uroporphyrinogen III in the cytosol. Uroporphyrinogen-III synthase (EC 4.2.1.75), encoded by WP_085417389.1.
- 2 S-Adenosyl-L-methionine + Uroporphyrinogen III → 2 S-Adenosyl-L-homocysteine + Dihydrosirohydrochlorin + H+ in the cytosol. Uroporphyrinogen methyltransferase (EC 2.1.1.107), encoded by WP_085417156.1 or WP_085417378.1.
- Dihydrosirohydrochlorin + NAD+ → H+ + NADH + Sirohydrochlorin in the cytosol. Sirohydrochlorin dehydrogenase (NAD) (EC 1.3.1.76), encoded by WP_085417156.1.
- Fe2+ + Sirohydrochlorin → 3 H+ + Siroheme in the cytosol. Sirohydrochlorin ferrochelatase (EC 4.99.1.4), encoded by WP_085417156.1.
- 4 H+ + Uroporphyrinogen III → 4 CO2 + Coproporphyrinogen III in the cytosol. Uroporphyrinogen decarboxylase (uroporphyrinogen III) (EC 4.1.1.37), encoded by WP_085417352.1.
- Coproporphyrinogen III + 2 H+ + O2 → 2 CO2 + 2 H2O + Protoporphyrinogen IX in the cytosol. Coproporphyrinogen oxidase (O2 required) (EC 1.3.3.3), encoded by WP_085417116.1.
- 1.5 O2 + Protoporphyrinogen IX → 3 H2O + Protoporphyrin in the cytosol. Protoporphyrinogen oxidase (aerobic) (EC 1.3.3.4), encoded by WP_085416883.1 or WP_085417274.1.
- Fe2+ + Protoporphyrin → 2 H+ + Protoheme in the cytosol. Ferrochelatase (EC 4.99.1.1), encoded by WP_085416753.1.
- 2 S-Adenosyl-L-methionine + Coproporphyrinogen III → 2 CO2 + 2 5'-Deoxyadenosine + 2 L-Methionine + Protoporphyrinogen IX in the cytosol. Oxygen Independent coproporphyrinogen-III oxidase (EC 1.3.99.22), encoded by WP_085415874.1 or WP_085417102.1.
- 5'-Deoxyadenosine + H2O → 5'-deoxyribose + Adenine in the cytosol. 5'-deoxyadenosine nuclosidase, encoded by WP_085415912.1.
- L-Glutamate + 2-Oxo-3-hydroxy-4-phosphobutanoate ⇌ 2-Oxoglutarate + O-Phospho-4-hydroxy-L-threonine in the cytosol. O-Phospho-4-hydroxy-L-threonine:2-oxoglutarate aminotransferase (EC 2.6.1.52), encoded by WP_085416437.1.
- 5-amino-1-(5-phospho-D-ribosyl)imidazole + H2O → 4-Amino-2-methyl-5-phosphomethylpyrimidine + 2 Formate + 4 H+ in the cytosol. 4-amino-2-methyl-5-phosphomethylpyrimidine synthetase, encoded by WP_085417411.1.
- 4-Amino-2-methyl-5-phosphomethylpyrimidine + ATP → 2-Methyl-4-amino-5-hydroxymethylpyrimidine diphosphate + ADP in the cytosol. Phosphomethylpyrimidine kinase (EC 2.7.4.7), encoded by WP_085417069.1.
- 2-Methyl-4-amino-5-hydroxymethylpyrimidine diphosphate + H2O → 4-Amino-2-methyl-5-phosphomethylpyrimidine + H+ + Phosphate in the cytosol. 2-Methyl-4-amino-5-hydroxymethylpyrimidine diphosphatase, encoded by WP_085416436.1.
- 5-amino-1-(5-phospho-D-ribosyl)imidazole + H2O + NAD+ → 4-Amino-2-methyl-5-phosphomethylpyrimidine + 2 Formate + 3 H+ + NADH in the cytosol. 4-amino-2-methyl-5-phosphomethylpyrimidine synthetase, encoded by WP_085417411.1.
- L-Aspartate + H+ → Beta-Alanine + CO2 in the cytosol. Aspartate 1-decarboxylase (EC 4.1.1.15), encoded by WP_085415952.1.
- Beta-Alanine + ATP + (R)-Pantoate → AMP + H+ + (R)-Pantothenate + Diphosphate in the cytosol. Pantothenate synthase (EC 6.3.2.1), encoded by WP_085416708.1.
- ATP + (R)-Pantothenate → D-4'-Phosphopantothenate + ADP + H+ in the cytosol. Pantothenate kinase (EC 2.7.1.33), no gene assigned.
- D-4'-Phosphopantothenate + CTP + L-Cysteine → N-((R)-4-Phosphopantothenoyl)-L-cysteine + CMP + H+ + Diphosphate in the cytosol. Phosphopantothenate-cysteine ligase (EC 6.3.2.5), encoded by WP_085415691.1.
- N-((R)-4-Phosphopantothenoyl)-L-cysteine + H+ → CO2 + Pantetheine 4'-phosphate in the cytosol. Phosphopantothenoylcysteine decarboxylase (EC 4.1.1.36), encoded by WP_085415691.1.
- ATP + H+ + Pantetheine 4'-phosphate → Dephospho-CoA + Diphosphate in the cytosol. Pantetheine-phosphate adenylyltransferase (EC 2.7.7.3), encoded by WP_085416268.1.
- ATP + Dephospho-CoA → ADP + CoA + H+ in the cytosol. Dephospho-CoA kinase (EC 2.7.1.24), encoded by WP_085416669.1.
- L-Cysteine + Dethiobiotin → L-Alanine + Biotin + 2 H+ in the cytosol. Biotin synthase (ala-L producing), encoded by WP_085416237.1.
- Dethiobiotin + 2 Sulfur ⇌ Biotin + Hydrogen sulfide in the cytosol. Biotin synthase (EC 2.8.1.6), no gene assigned.
- S-Adenosyl-L-methionine + Dethiobiotin + Sulfur → Biotin + 5'-Deoxyadenosine + H+ + L-Methionine in the cytosol. Biotin synthase (EC 2.8.1.6), encoded by WP_085416237.1.
- GTP + H2O → Cyclic pyranopterin monophosphate + Diphosphate in the cytosol. Cyclic pyranopterin monophosphate synthase (EC 4.1.99.18), encoded by WP_085415516.1 and WP_085417076.1.
- Cyclic pyranopterin monophosphate + Cu2+ + 2 MoaD Protein with thiocarboxylate → 5 H+ + 2 MoaD Protein with carboxylate + Molybdopterin in the cytosol. Molybdopterin synthase, encoded by WP_085417021.1 and WP_085417022.1.
- ATP + H+ + MoaD Protein with carboxylate → MoaD Protein with bound AMP + Diphosphate in the cytosol. Molybdopterin synthase sulfurylase, no gene assigned.
- IscS with bound sulfur + MoaD Protein with bound AMP + NADH → AMP + IscS sulfur acceptor protein + MoaD Protein with thiocarboxylate + NAD+ in the cytosol. MoaD sulfuration (nadh, assumed), encoded by WP_085416301.1 and WP_085417022.1.
- L-Cysteine + IscS sulfur acceptor protein → L-Alanine + IscS with bound sulfur in the cytosol. ISC Cysteine desulfuration, encoded by WP_085416301.1.
- [2Fe-1S] desulfurated iron-sulfur cluster + IscS with bound sulfur + IscU scaffold protein → 4 H+ + IscS sulfur acceptor protein + IscU with bound [2Fe-2S] cluster in the cytosol. ISC [2Fe-2S] regeneration, encoded by WP_085416299.1 and WP_085416301.1.
- FADH2 + 2 Fe2+ + 2 IscS with bound sulfur + IscU with bound [2Fe-2S] cluster → FAD + 6 H+ + 2 IscS sulfur acceptor protein + IscU with two bound [2Fe-2S] clusters in the cytosol. ISC [2Fe-2S] Synthesis II, encoded by WP_085416299.1 and WP_085416301.1 and WP_085417545.1.
- FADH2 + 2 H+ + IscU with two bound [2Fe-2S] clusters → FAD + IscU with bound [4Fe-4S] cluster in the cytosol. ISC [4Fe-4S] Reduction, encoded by WP_085416299.1.
- 4 H+ + IscU with bound [4Fe-4S] cluster → [4Fe-4S] iron-sulfur cluster + IscU scaffold protein in the cytosol. ISC [4Fe-4S] Transfer, encoded by WP_085416297.1 and WP_085416299.1.
- [4Fe-4S] iron-sulfur cluster + 2 S-Adenosyl-L-methionine + H+ + NAD+ + Octanoate (protein bound) → [2Fe-2S] iron-sulfur cluster + 2 5'-Deoxyadenosine + 2 Fe2+ + Lipoate (protein bound) + 2 L-Methionine + NADH in the cytosol. Lipoate synthase, encoded by WP_085415923.1.
- [2Fe-2S] iron-sulfur cluster + S-Adenosyl-L-methionine + Dethiobiotin → [2Fe-1S] desulfurated iron-sulfur cluster + Biotin + 5'-Deoxyadenosine + H+ + L-Methionine in the cytosol. Biotin synthase, encoded by WP_085416237.1.
- 4 H+ + IscU with bound [2Fe-2S] cluster → [2Fe-2S] iron-sulfur cluster + IscU scaffold protein in the cytosol. ISC [2Fe-2S] Transfer, encoded by WP_085416297.1 and WP_085416299.1.
- ATP + H+ + Molybdopterin → Adenylated molybdopterin + Diphosphate in the cytosol. Molybdopterin adenylyltransferase (EC 2.7.7.75), encoded by WP_085415723.1.
- Molybdenum cofactor + Adenylated molybdopterin → AMP + Bis-molybdenum cofactor + Cu2+ in the cytosol. Bis-molybdenum cofactor synthase, encoded by WP_085417019.1.
- Bis-molybdenum cofactor + GTP + H+ → Bis-molybdopterin mono-guanine dinucleotide + Diphosphate in the cytosol. Bis-molybdopterin guanine dinucleotide synthase (single GDP), encoded by WP_085417020.1.
- Bis-molybdopterin mono-guanine dinucleotide + GTP + H+ → Bis-molybdopterin guanine dinucleotide + Diphosphate in the cytosol. Bis-molybdopterin guanine dinucleotide synthase, encoded by WP_085417020.1.
- 2 H+ + Molybdate + Adenylated molybdopterin → AMP + Cu2+ + H2O + Molybdenum cofactor in the cytosol. Molybdenum cofactor synthase, encoded by WP_085417019.1.
- D-Ribulose 5-phosphate → 3,4-dihydroxy-2-butanone 4-phosphate + Formate + H+ in the cytosol. 3,4-Dihydroxy-2-butanone-4-phosphate synthase (EC 4.1.99.12), encoded by WP_085416130.1.
- 4-(1-D-Ribitylamino)-5-aminouracil + 3,4-dihydroxy-2-butanone 4-phosphate → 6,7-Dimethyl-8-(1-D-ribityl)lumazine + 2 H2O + Phosphate in the cytosol. Riboflavin synthase (EC 2.5.1.78), encoded by WP_085416709.1.
- 2 6,7-Dimethyl-8-(1-D-ribityl)lumazine → 4-(1-D-Ribitylamino)-5-aminouracil + Riboflavin in the cytosol. Riboflavin synthase (EC 2.5.1.9), encoded by WP_085415666.1.
- H+ + NADPH + Riboflavin → NADP+ + Reduced riboflavin in the cytosol. Flavin reductase (EC 1.5.1.41), encoded by WP_085417152.1 and WP_085417153.1.
- ATP + Riboflavin → ADP + FMN + H+ in the cytosol. Riboflavin kinase (EC 2.7.1.26), encoded by WP_085417090.1.
- ATP + FMN + H+ → FAD + Diphosphate in the cytosol. FMN adenylyltransferase (EC 2.7.7.2), encoded by WP_085417090.1.
- FMN + H+ + NADH → Reduced FMN + NAD+ in the cytosol. FMN reductase (EC 1.5.1.42), encoded by WP_085416045.1.
- FMN + H+ + NADPH → Reduced FMN + NADP+ in the cytosol. FMN reductase (EC 1.5.1.39), encoded by WP_085417152.1 and WP_085417153.1.
- 2,3-dihydroxybenzoylserine + H2O → 2,3-Dihydroxybenzoate + H+ + L-Serine in the cytosol. 2 3 dihydroxybenzoylserine hydrolase, no gene assigned.
- 2,3-Dihydroxybenzoate + ATP → (2,3-Dihydroxybenzoyl)adenylate + Diphosphate in the cytosol. 2,3-dihydroxybenzoate adenylate synthase (EC 2.7.7.58), no gene assigned.
- 3 (2,3-Dihydroxybenzoyl)adenylate + 3 L-seryl-AMP → 6 AMP + Enterochelin + 9 H+ in the cytosol. Enterochelin synthase, no gene assigned.
- ATP + H+ + L-Serine ⇌ Diphosphate + L-seryl-AMP in the cytosol. (L-seryl)adenylate synthase, no gene assigned.
- D-Erythrose 4-phosphate + H2O + NAD+ ⇌ 4-Phospho-D-erythronate + 2 H+ + NADH in the cytosol. Erythrose 4-phosphate dehydrogenase (EC 1.2.1.72), encoded by WP_085417092.1.
- 4-Phospho-D-erythronate + NAD+ ⇌ H+ + NADH + 2-Oxo-3-hydroxy-4-phosphobutanoate in the cytosol. Erythronate 4-phosphate (4per) dehydrogenase (EC 1.1.1.290), no gene assigned.
- FAD + H+ + NADH → FADH2 + NAD+ in the cytosol. FAD reductase (EC 1.5.1.45), encoded by WP_085416490.1.
- FAD + H+ + NADPH → FADH2 + NADP+ in the cytosol. FAD reductase (EC 1.5.1.45), encoded by WP_085417152.1 and WP_085417153.1.
- ATP + GDP → AMP + H+ + Guanosine 3',5'-bis(diphosphate) in the cytosol. GDP diphosphokinase (EC 2.7.6.5), encoded by WP_085415571.1 or WP_085416597.1.
- H2O + Guanosine 3',5'-bis(diphosphate) → GDP + Diphosphate in the cytosol. Guanosine-3',5'-bis(diphosphate) 3'-diphosphatase (EC 3.1.7.2), encoded by WP_085415571.1.
- GTP + H2O → 2-Amino-4-hydroxy-6-(erythro-1,2,3-trihydroxypropyl)dihydropteridine triphosphate + Formate + H+ in the cytosol. GTP cyclohydrolase I (EC 3.5.4.16), encoded by WP_085416514.1 or WP_085416952.1.
- 2-Amino-4-hydroxy-6-(erythro-1,2,3-trihydroxypropyl)dihydropteridine triphosphate + H2O → Dihydroneopterin monophosphate + H+ + Diphosphate in the cytosol. Dihydroneopterin triphosphate pyrophosphatase (EC 3.6.1.67), encoded by WP_085415559.1 or WP_085416077.1 or WP_085416258.1 or WP_085416308.1.
- Dihydroneopterin monophosphate + H2O → Dihydroneopterin + Phosphate in the cytosol. Dihydroneopterin monophosphate dephosphorylase (EC 3.6.1.-), encoded by WP_085415559.1 or WP_085416077.1 or WP_085416258.1.
- Dihydroneopterin ⇌ 6-hydroxymethyl dihydropterin + Glycolaldehyde in the cytosol. Dihydroneopterin aldolase reversible (EC 4.1.2.25), encoded by WP_085416150.1.
- 6-hydroxymethyl dihydropterin + ATP → 6-hydroxymethyl-dihydropterin pyrophosphate + AMP + H+ in the cytosol. 6-hydroxymethyl-dihydropterin pyrophosphokinase (EC 2.7.6.3), encoded by WP_085415894.1.
- GTP + 3 H2O → 2,5-Diamino-6-(ribosylamino)-4-(3H)-pyrimidinone 5'-phosphate + Formate + 2 H+ + Diphosphate in the cytosol. GTP cyclohydrolase II (25drapp) (EC 3.5.4.25), encoded by WP_085416130.1 or WP_085416422.1.
- 2,5-Diamino-6-(ribosylamino)-4-(3H)-pyrimidinone 5'-phosphate + H+ + H2O → 5-Amino-6-(5'-phosphoribosylamino)uracil + Ammonium in the cytosol. Diaminohydroxyphosphoribosylaminopryrimidine deaminase (25drapp) (EC 3.5.4.26), encoded by WP_085415618.1.
- 5-Amino-6-(5'-phosphoribosylamino)uracil + H+ + NADPH → 5-Amino-6-(5'-phosphoribitylamino)uracil + NADP+ in the cytosol. 5-amino-6-(5-phosphoribosylamino)uracil reductase (EC 1.1.1.193), encoded by WP_085415618.1.
- 5-Amino-6-(5'-phosphoribitylamino)uracil + H2O → 4-(1-D-Ribitylamino)-5-aminouracil + Phosphate in the cytosol. Pyrimidine phosphatase (EC 3.1.3.-), encoded by WP_085416401.1.
- ATP + GTP → AMP + Guanosine 3'-diphosphate 5'-triphosphate + H+ in the cytosol. GTP diphosphokinase (EC 2.7.6.5), encoded by WP_085416597.1.
- Guanosine 3'-diphosphate 5'-triphosphate + H2O → GTP + Diphosphate in the cytosol. Guanosine 3'-diphosphate 5'-triphosphate 3'-diphosphatase (EC 3.1.7.2), encoded by WP_085415571.1.
- Guanosine 3'-diphosphate 5'-triphosphate + H2O → H+ + Phosphate + Guanosine 3',5'-bis(diphosphate) in the cytosol. Guanosine-5'-triphosphate,3'-diphosphate diphosphatase (EC 3.6.1.40), encoded by WP_085415553.1.
- 4-Amino-5-hydroxymethyl-2-methylpyrimidine + ATP → 4-Amino-2-methyl-5-phosphomethylpyrimidine + ADP + H+ in the cytosol. Hydroxymethylpyrimidine kinase (ATP) (EC 2.7.1.49), encoded by WP_085417069.1.
- H+ + Octanoyl-ACP (n-C8:0ACP) → Acyl carrier protein + Octanoate (protein bound) in the cytosol. Lipoyl(octanoyl) transferase, encoded by WP_085415924.1.
- 3-Methyl-2-oxobutanoate + H2O + 5,10-Methylenetetrahydrofolate → 2-Dehydropantoate + 5,6,7,8-Tetrahydrofolate in the cytosol. 3-methyl-2-oxobutanoate hydroxymethyltransferase (EC 2.1.2.11), encoded by WP_085416756.1.
- 2-Dehydropantoate + H+ + NADPH → NADP+ + (R)-Pantoate in the cytosol. 2-dehydropantoate 2-reductase (EC 1.1.1.169), no gene assigned.
- H2O + NAD+ → AMP + 2 H+ + NMN in the cytosol. NAD diphosphatase (EC 3.6.1.9), encoded by WP_085416417.1.
- ATP + H+ + NMN → NAD+ + Diphosphate in the cytosol. Nicotinamide-nucleotide adenylyltransferase (EC 2.7.7.18), encoded by WP_085416493.1.
- ATP + NAD+ → ADP + H+ + NADP+ in the cytosol. NAD kinase (EC 2.7.1.23), encoded by WP_085416463.1.
- ATP + Deamino-NAD+ + Ammonium → AMP + H+ + NAD+ + Diphosphate in the cytosol. NAD synthase (nh3) (EC 6.3.1.5), encoded by WP_085417288.1.
- H2O + NMN → Phosphate + N Ribosylnicotinamide C11H15N2O5 in the extracellular space. Nmn hydrolysis (EC 3.1.3.5), encoded by WP_085417153.1.
- H2O + Nicotinamide → Nicotinate + Ammonium in the cytosol. Nicotinamidase (EC 3.5.1.19), encoded by WP_085416092.1 or WP_085416695.1.
- ATP + H2O + Nicotinate + 5-Phospho-alpha-D-ribose 1-diphosphate → ADP + Nicotinate D-ribonucleotide + Phosphate + Diphosphate in the cytosol. Nicotinic acid mononucleotide pyrophosphorylase (EC 6.3.4.21), encoded by WP_085417351.1.
- O-Succinylbenzoyl-CoA → CoA + 1,4-Dihydroxy-2-naphthoate in the cytosol. Naphthoate synthase (EC 4.1.3.36), no gene assigned.

Genes: WP_085416436.1, WP_085415912.1, WP_085415576.1, WP_085416398.1, WP_085415859.1, WP_085417286.1, WP_085416275.1, WP_085417411.1, WP_085415618.1, WP_085415952.1, WP_085417019.1, WP_085417020.1, WP_085416237.1, WP_085415340.1, WP_085415516.1, WP_085417076.1, WP_085417116.1, WP_085415874.1, WP_085417102.1, WP_085416130.1, WP_085415984.1, WP_085416316.1, WP_085416370.1, WP_085416150.1, WP_085415599.1, WP_085416013.1, WP_085415637.1, WP_085417093.1, WP_085415559.1, WP_085416077.1, WP_085416258.1, WP_085416308.1, WP_085416669.1, WP_085416381.1, WP_085416529.1, WP_085417092.1, WP_085416490.1, WP_085417152.1, WP_085417153.1, WP_085416753.1, WP_085417090.1, WP_085416045.1, WP_085416924.1, WP_085415571.1, WP_085416597.1, WP_085417313.1, WP_085416021.1, WP_085415540.1, WP_085415543.1, WP_085416514.1, WP_085416952.1, WP_085416422.1, WP_085415553.1, WP_085417131.1, WP_085417380.1, WP_085417069.1, WP_085415894.1, WP_085416299.1, WP_085416301.1, WP_085417545.1, WP_085416297.1, WP_085415924.1, WP_085415923.1, WP_085415942.1, WP_085417343.1, WP_085417344.1, WP_085417022.1, WP_085416756.1, WP_085415723.1, WP_085417021.1, WP_085416417.1, WP_085416463.1, WP_085417288.1, WP_085417351.1, WP_085416493.1, WP_085416092.1, WP_085416695.1, WP_085416946.1, WP_085416437.1, WP_085416538.1, WP_085416556.1, WP_085416708.1, WP_085416158.1, WP_085417311.1, WP_085416220.1, WP_085417310.1, WP_085416401.1, WP_085416649.1, WP_085415691.1, WP_085416883.1, WP_085417274.1, WP_085416268.1, WP_085416709.1, WP_085415666.1, WP_085417413.1, WP_085417156.1, WP_085415455.1, WP_085415514.1, WP_085417106.1, WP_085417175.1, WP_085416379.1, WP_085417378.1, WP_085417389.1, WP_085417352.1

Subsystem: Cofactor and Prosthetic Group Biosynthesis